Pathway: Glycosaminoglycan biosynthesis - keratan sulfate - Caloenas nicobarica (Nicobar pigeon)
KEGG pathway cnic00533
Organism: Caloenas nicobarica (Nicobar pigeon) (Eukaryotes > Animals > Birds > other Neoaves)
Derived from the reference map by orthology, which does not show that the pathway is active here.
Only part of this genome's gene assignments is listed here.
Class: Metabolism > Glycan biosynthesis and metabolism

Keratan sulfate (KS) is a glycosaminoglycan with the basic disaccharide unit of N-acetyllactosamine, Gal(b1-4)GlcNAc(b1-3), with sulfate esters at C-6 of GlcNAc and Gal residues. There are two types of KS distinguished by the protein linkage: type I for N-linked via the N-glycan core structure and type II for O-linked via the O-glycan core 2 structure.

Genes
- FUT8 (135989647): glycoprotein 6-alpha-L-fucosyltransferase [K00717; EC 2.4.1.68]
- B3GNT2 (135987271): N-acetyllactosaminide beta-1,3-N-acetylglucosaminyltransferase [K00741; EC 2.4.1.149]
- ST3GAL1 (135985229): beta-galactoside alpha-2,3-sialyltransferase (sialyltransferase 4A) [K00780; EC 2.4.3.2, 2.4.3.4]
- ST3GAL3 (136001539): N-acetyllactosaminide alpha-2,3-sialyltransferase (sialyltransferase 6) [K00781; EC 2.4.3.6]
- CHST1 (135989549): keratan sulfate 6-sulfotransferase 1 [K01022; EC 2.8.2.21]
- ST3GAL2 (135992164): beta-galactoside alpha-2,3-sialyltransferase (sialyltransferase 4B) [K03368; EC 2.4.3.2, 2.4.3.4]
- CHST2 (135991427): carbohydrate 6-sulfotransferase 2 [K04745; EC 2.8.2.-]
- CHST4 (135992259): carbohydrate 6-sulfotransferase 4 [K04746; EC 2.8.2.-]
- B4GALT1 (136002364): beta-1,4-galactosyltransferase 1 [K07966; EC 2.4.1.22, 2.4.1.90, 2.4.1.38, 2.4.1.-]
- B4GALT2 (136002338): beta-1,4-galactosyltransferase 2 [K07967; EC 2.4.1.22, 2.4.1.90, 2.4.1.38, 2.4.1.-]
- 135994079: beta-1,4-galactosyltransferase 3 [K07968; EC 2.4.1.90, 2.4.1.38, 2.4.1.-]
- B4GALT3 (136000191): beta-1,4-galactosyltransferase 3 [K07968; EC 2.4.1.90, 2.4.1.38, 2.4.1.-]
- B4GALT4 (135994069): beta-1,4-galactosyltransferase 4 [K07969; EC 2.4.1.90, 2.4.1.275, 2.4.1.-]
- B3GNT7 (135991612): beta-1,3-N-acetylglucosaminyltransferase 7 [K09664; EC 2.4.1.-]
- 135991963: carbohydrate 6-sulfotransferase 6 [K09671; EC 2.8.2.-]
